Phospholipid metabolism in Bradyrhizobium hipponense

Class: Lipid metabolism. Proteins placed by automatic annotation (unreviewed entries).

Member: acyl phosphate:glycerol-3-phosphate acyltransferase (EC 2.3.1.275). Genes: plsY (FXV83_33120, A0A5S4YGK5)
  an acyl phosphate + sn-glycerol 3-phosphate = a 1-acyl-sn-glycero-3-phosphate + phosphate [RHEA:34075]
Member: phosphate acyltransferase (EC 2.3.1.274). Genes: plsX (FXV83_10625, A0A5S4YRC1)
  a fatty acyl-[ACP] + phosphate = an acyl phosphate + holo-[ACP] [RHEA:42292]
